Isopentenyl diphosphate biosynthesis via DXP pathway in Rhodobacter xanthinilyticus

Class: Isoprenoid biosynthesis. Proteins placed by automatic annotation (unreviewed entries).

Sub-pathway: isopentenyl diphosphate from 1-deoxy-D-xylulose 5-phosphate
Step 1 of 6: 1-deoxy-D-xylulose-5-phosphate reductoisomerase (EC 1.1.1.267). Genes: dxr (LPB142_08905, A0A1D9MC07)
  2-C-methyl-D-erythritol 4-phosphate + NADP(+) = 1-deoxy-D-xylulose 5-phosphate + NADPH + H(+) [RHEA:13717]
Step 3 of 6: 4-(cytidine 5'-diphospho)-2-C-methyl-D-erythritol kinase (EC 2.7.1.148). Genes: ispE (LPB142_02875, A0A1D9M946)
  4-CDP-2-C-methyl-D-erythritol + ATP = 4-CDP-2-C-methyl-D-erythritol 2-phosphate + ADP + H(+) [RHEA:18437]
Step 4 of 6: 2-C-methyl-D-erythritol 2,4-cyclodiphosphate synthase (EC 4.6.1.12); 2-C-methyl-D-erythritol 4-phosphate cytidylyltransferase (EC 2.7.7.60). Genes: ispDF (LPB142_09555, A0A1D9MCE6)
  4-CDP-2-C-methyl-D-erythritol 2-phosphate = 2-C-methyl-D-erythritol 2,4-cyclic diphosphate + CMP [RHEA:23864]
  2-C-methyl-D-erythritol 4-phosphate + CTP + H(+) = 4-CDP-2-C-methyl-D-erythritol + diphosphate [RHEA:13429]
Step 5 of 6: (E)-4-hydroxy-3-methylbut-2-enyl-diphosphate synthase (flavodoxin) (EC 1.17.7.3). Genes: ispG (LPB142_10685, A0A1D9MCZ2)
  (2E)-4-hydroxy-3-methylbut-2-enyl diphosphate + oxidized [flavodoxin] + H2O + 2 H(+) = 2-C-methyl-D-erythritol 2,4-cyclic diphosphate + reduced [flavodoxin] [RHEA:43604]
Step 6 of 6: 4-hydroxy-3-methylbut-2-enyl diphosphate reductase (EC 1.17.7.4). Genes: ispH (LPB142_14160, A0A1D9MEP8)
  isopentenyl diphosphate + 2 oxidized [2Fe-2S]-[ferredoxin] + H2O = (2E)-4-hydroxy-3-methylbut-2-enyl diphosphate + 2 reduced [2Fe-2S]-[ferredoxin] + 2 H(+) [RHEA:24488]
  dimethylallyl diphosphate + 2 oxidized [2Fe-2S]-[ferredoxin] + H2O = (2E)-4-hydroxy-3-methylbut-2-enyl diphosphate + 2 reduced [2Fe-2S]-[ferredoxin] + 2 H(+) [RHEA:24825]
